Organism: Dasyornis broadbenti. Proteins placed by automatic annotation (unreviewed entries).

Other members. Genes: Cyp17a1 (DASBRO_R04929, A0A7K6HGZ8)

Pathway: steroid biosynthesis (lipid metabolism) in Dasyornis broadbenti.
